# TYRO3
Organism: Homo sapiens
Modification: phosphorylation
Evidence: text mining, prediction, high-throughput screens or automatic expansion of pathway diagrams; not curated as such by hand; the effect may be indirect
Protein name: Tyrosine-protein kinase receptor TYRO3

Proteins and sites reported downstream:
1. ACTN4: Tyr11 [Sparser; PMID 29274473]
2. CBL: Tyr674 [PhosphoNetworks]
3. FGR: Tyr34 [PhosphoNetworks]; Tyr523 [PhosphoNetworks]
4. PRKCD: Tyr120 [PhosphoNetworks]; Tyr155 [PhosphoNetworks]; Tyr646 [PhosphoNetworks]
5. ZAP70: Tyr492 [PhosphoNetworks]